MapMan bin: Protein modification > phosphorylation > protein serine/threonine phosphatase superfamily > PPM/PP2C Mn/Mg-dependent phosphatase families > clade B phosphatase
Species: Trifolium pratense
Database: MapMan bin assignment (PLAZA 5.0)
Identifier: 18.4.25.2.2
Parent bin: Protein modification > phosphorylation > protein serine/threonine phosphatase superfamily > PPM/PP2C Mn/Mg-dependent phosphatase families

Genes assigned to this bin (2):
- TPR.G5093
- TPR.G29023
